# Glycerophospholipid metabolism - Corynebacterium massiliense
KEGG pathway cmas00564
Organism: Corynebacterium massiliense (Prokaryotes > Bacteria > Actinomycetota > Corynebacterium)
The steps and any description are KEGG's general ones. This genome's genes are matched to them by orthology.
Class: Metabolism > Lipid metabolism

Reactions:
Phosphatidate => CDP-diacylglycerol. CTP + Phosphatidate <=> Diphosphate + CDP-diacylglycerol (R01799, EC 2.7.7.41). Catalysed by phosphatidate cytidylyltransferase: cdsA (CMASS_06590).
Phosphatidylcholine => Choline phosphate + 1,2-Diacyl-sn-glycerol. Phosphatidylcholine + H2O <=> 1,2-Diacyl-sn-glycerol + Choline phosphate (R01312, EC 3.1.4.3). Catalysed by phospholipase C: plcN (CMASS_00355).
sn-Glycero-3-phosphocholine => sn-Glycerol 3-phosphate + Choline. sn-Glycero-3-phosphocholine + H2O <=> Choline + sn-Glycerol 3-phosphate (R01030, EC 3.1.4.46). Catalysed by glycerophosphoryl diester phosphodiesterase: glpQ2 (CMASS_03450), CMASS_09505, glpQ3 (CMASS_09835).
sn-Glycerol 3-phosphate <=> Glycerone phosphate. sn-Glycerol 3-phosphate + NAD+ <=> Glycerone phosphate + NADH + H+ (R00842, EC 1.1.1.94). Catalysed by glycerol-3-phosphate dehydrogenase (NAD(P)+): gpsA (CMASS_04740).
1-Acyl-sn-glycerol 3-phosphate => Phosphatidate. Phosphatidate + CoA <=> 1-Acyl-sn-glycerol 3-phosphate + Acyl-CoA (R02241, EC 2.3.1.51). Catalysed by 1-acyl-sn-glycerol-3-phosphate acyltransferase: CMASS_07155.
sn-Glycerol 3-phosphate <=> Glycerone phosphate. sn-Glycerol 3-phosphate + NADP+ <=> Glycerone phosphate + NADPH + H+ (R00844, EC 1.1.1.94). Catalysed by glycerol-3-phosphate dehydrogenase (NAD(P)+): gpsA.
Phosphatidylethanolamine => Ethanolamine phosphate + 1,2-Diacyl-sn-glycerol. Phosphatidylethanolamine + H2O <=> 1,2-Diacyl-sn-glycerol + Ethanolamine phosphate (R02052, EC 3.1.4.3). Catalysed by phospholipase C: plcN.
sn-Glycero-3-phosphoethanolamine => Ethanolamine + sn-Glycerol 3-phosphate. sn-Glycero-3-phosphoethanolamine + H2O <=> Ethanolamine + sn-Glycerol 3-phosphate (R01470, EC 3.1.4.46). Catalysed by glycerophosphoryl diester phosphodiesterase: glpQ2, CMASS_09505, glpQ3.
CDP-diacylglycerol => Phosphatidylglycerophosphate. CDP-diacylglycerol + sn-Glycerol 3-phosphate <=> CMP + Phosphatidylglycerophosphate (R01801, EC 2.7.8.5). Catalysed by CDP-diacylglycerol---glycerol-3-phosphate 3-phosphatidyltransferase: pgsA2 (CMASS_06365).
Phosphatidylglycerol => 1,2-Diacyl-sn-glycerol + 1,2-Diacyl-sn-glycerol. Phosphatidylglycerol + H2O <=> 1,2-Diacyl-sn-glycerol + sn-Glycerol 3-phosphate (R02027, EC 3.1.4.3). Catalysed by phospholipase C: plcN.
Phosphatidylglycerol => Cardiolipin. 2 Phosphatidylglycerol <=> Cardiolipin + Glycerol (R07390, EC 2.7.8.-). Catalysed by cardiolipin synthase A/B: cls (CMASS_09280).

Other genes on the map:
pgsA1 (CMASS_05945): CDP-diacylglycerol--inositol 3-phosphatidyltransferase [K27681; EC 2.7.8.-]
